Archaeosine-tRNA biosynthesis in Natrinema pellirubrum DSM 15624

Class: tRNA modification. Proteins placed by automatic annotation (unreviewed entries).

Member: tRNA-guanine(15) transglycosylase (EC 2.4.2.48). Genes: tgtA (C488_09826, L0JNW6)
  guanosine(15) in tRNA + 7-cyano-7-carbaguanine = 7-cyano-7-carbaguanosine(15) in tRNA + guanine [RHEA:43164]
Other members. Genes: C488_09846 (L0JQ36)
